One subsystem of EMBL GEMs Kordiimonas lacus S3 22, a genome-scale metabolic model of Kordiimonas lacus S3 22: 3 reactions and 3 genes.
The model file names no subsystems; reactions are grouped by the subsystem or pathway that their identifiers have in BiGG, VMH, KEGG or MetaCyc, so a group may be only a fragment of its pathway.

1. Nicotinate-mononucleotide adenylyltransferase, EC 6.3.5.1
   ATP + Deamino-NAD+ + L-Glutamine + H2O -> AMP + L-Glutamate + H+ + NAD+ + Diphosphate  (cytosol)
   Genes: WP_068305876.1

2. Nicotinamide ribonucleotide phosphohydrolase, EC 3.1.3.5
   H2O + NMN -> Phosphate + N Ribosylnicotinamide C11H15N2O5  (cytosol)
   Genes: WP_068307051.1

3. Purine nucleoside phosphorylase, EC 2.4.2.1
   Phosphate + N Ribosylnicotinamide C11H15N2O5 <-> H+ + Nicotinamide + Alpha-D-Ribose 1-phosphate  (cytosol)
   Genes: WP_068307539.1

Genes: WP_068305876.1, WP_068307051.1, WP_068307539.1

Subsystem: NAD Metabolism